# Vesicle trafficking > post-Golgi trafficking > vesicle tethering > TRAPP-II complex-specific components

Organism: Setaria viridis
Source: MapMan bin assignment (PLAZA 5.0)

Vesicle trafficking > post-Golgi trafficking > vesicle tethering > TRAPP-II complex-specific components > component TRS120/VAN4 (1):
LOC117863198

Vesicle trafficking > post-Golgi trafficking > vesicle tethering > TRAPP-II complex-specific components > component TRS130/CLUB (1):
LOC117852410

Vesicle trafficking > post-Golgi trafficking > vesicle tethering > TRAPP-II complex-specific components > component TRAPPC2L (1):
LOC117845985

Vesicle trafficking > post-Golgi trafficking > vesicle tethering > TRAPP-II complex-specific components > component TRAPPC13 (1):
- LOC117838632 (uncharacterized LOC117838632)

Vesicle trafficking > post-Golgi trafficking > vesicle tethering > TRAPP-II complex-specific components > plant-specific component TRIPP (1):
LOC117848773

Identifier: 22.3.4.6
Parent bin: Vesicle trafficking > post-Golgi trafficking > vesicle tethering
Child terms with annotated genes: Vesicle trafficking > post-Golgi trafficking > vesicle tethering > TRAPP-II complex-specific components > component TRS120/VAN4 (1); Vesicle trafficking > post-Golgi trafficking > vesicle tethering > TRAPP-II complex-specific components > component TRS130/CLUB (1); Vesicle trafficking > post-Golgi trafficking > vesicle tethering > TRAPP-II complex-specific components > component TRAPPC2L (1); Vesicle trafficking > post-Golgi trafficking > vesicle tethering > TRAPP-II complex-specific components > component TRAPPC13 (1); Vesicle trafficking > post-Golgi trafficking > vesicle tethering > TRAPP-II complex-specific components > plant-specific component TRIPP (1)
